Valine, leucine, and isoleucine metabolism in Desulfosarcina cetonica JCM 12296
Subsystem of EMBL GEMs Desulfosarcina cetonica JCM 12296, a genome-scale metabolic model of Desulfosarcina cetonica JCM 12296. It holds 16 reactions and 10 genes.
The model file names no subsystems; reactions are grouped by the subsystem or pathway that their identifiers have in BiGG, VMH, KEGG or MetaCyc, so a group may be only a fragment of its pathway.

1. 3-hydroxyisobutyryl-CoA hydrolase (3HBCOAHL), EC 3.1.2.4
   H2O + (S)-3-Hydroxyisobutyryl-CoA => CoA + H+ + 3-Hydroxy-2-methylpropanoate  (cytosol)
   Genes: WP_054692194.1

2. 2-aceto-2-hydroxybutanoate synthase (ACHBS), EC 2.2.1.6
   2-Oxobutanoate + H+ + Pyruvate => (S)-2-Aceto-2-hydroxybutanoate + CO2  (cytosol)

3. Ketol-acid reductoisomerase (2-Acetolactate) (KARA2), EC 1.1.1.86
   (S)-2-Aceto-2-hydroxybutanoate + H+ + NADPH <=> (R)-2,3-Dihydroxy-3-methylpentanoate + NADP+  (cytosol)

4. Dihydroxy-acid dehydratase (2,3-dihydroxy-3-methylpentanoate) (DHAD2), EC 4.2.1.9
   (R)-2,3-Dihydroxy-3-methylpentanoate => (S)-3-Methyl-2-oxopentanoate + H2O  (cytosol)
   Genes: WP_054690244.1

5. Isoleucine transaminase (ILETA), EC 2.6.1.42
   2-Oxoglutarate + L-Isoleucine <=> (S)-3-Methyl-2-oxopentanoate + L-Glutamate  (cytosol)
   Genes: WP_054691213.1 or WP_054702465.1

6. Leucine transaminase (LEUTA), EC 2.6.1.67
   2-Oxoglutarate + L-Leucine <=> 4-Methyl-2-oxopentanoate + L-Glutamate  (cytosol)
   Genes: WP_054691213.1 or WP_054702465.1

7. Valine transaminase (VALTA), EC 2.6.1.6
   2-Oxoglutarate + L-Valine <=> 3-Methyl-2-oxobutanoate + L-Glutamate  (cytosol)
   Genes: WP_054691213.1 or WP_054702465.1

8. 2-isopropylmalate synthase (IPPS), EC 2.3.3.13
   3-Methyl-2-oxobutanoate + Acetyl-CoA + H2O => 3-Carboxy-3-hydroxy-4-methylpentanoate + CoA + H+  (cytosol)
   Genes: WP_083455813.1

9. 2-isopropylmalate hydratase (IPPMIb), EC 4.2.1.33
   2-Isopropylmaleate + H2O <=> 3-Carboxy-3-hydroxy-4-methylpentanoate  (cytosol)
   Genes: WP_054688949.1 and WP_054688951.1

10. Acetolactate synthase (ACLS), EC 2.2.1.6
   H+ + 2 Pyruvate => (S)-2-Acetolactate + CO2  (cytosol)

11. Ketol-acid reductoisomerase (2,3-dihydroxy-3-methylbutanoate) (KARA1), EC 1.1.1.86
   (R)-2,3-Dihydroxy-3-methylbutanoate + NADP+ <=> (S)-2-Acetolactate + H+ + NADPH  (cytosol)

12. Acyl CoA dehydrogenase  isobutyryl CoA (ACOADH2), EC 1.3.99.2
   O2 + 2 Isobutyryl-CoA => 2 H2O + 2 2-Methylprop-2-enoyl-CoA  (cytosol)
   Genes: WP_054691872.1 or WP_083456056.1

13. Dihydroxy-acid dehydratase (2,3-dihydroxy-3-methylbutanoate) (DHAD1), EC 4.2.1.9
   (R)-2,3-Dihydroxy-3-methylbutanoate => 3-Methyl-2-oxobutanoate + H2O  (cytosol)
   Genes: WP_054690244.1

14. 3-isopropylmalate dehydrogenase (IPMD), EC 1.1.1.85
   3-Carboxy-2-hydroxy-4-methylpentanoate + NAD+ => 3-Carboxy-4-methyl-2-oxopentanoate + H+ + NADH  (cytosol)
   Genes: WP_054692164.1

15. 2-Oxo-4-methyl-3-carboxypentanoate decarboxylation (OMCDC), EC 1.1.1.85
   3-Carboxy-4-methyl-2-oxopentanoate + H+ => 4-Methyl-2-oxopentanoate + CO2  (cytosol)
   Genes: WP_054692164.1 (can also be spontaneous)

16. 3-isopropylmalate dehydratase (IPPMIa), EC 4.2.1.33
   3-Carboxy-2-hydroxy-4-methylpentanoate <=> 2-Isopropylmaleate + H2O  (cytosol)
   Genes: WP_054688949.1 and WP_054688951.1

Genes: WP_054692194.1, WP_054691872.1, WP_083456056.1, WP_054690244.1, WP_054691213.1, WP_054702465.1, WP_054692164.1, WP_054688949.1, WP_054688951.1, WP_083455813.1